# Protein translocation > endoplasmic reticulum > co-translational insertion system

Organism: Brassica napus
Source: MapMan bin assignment (PLAZA 5.0)

Protein translocation > endoplasmic reticulum > co-translational insertion system > SRP (signal recognition particle) complex (33):
- C08p04370
- A02p41850
- A07p32470
- C03p65130
- C04p70600
- C06p38540
- A06p28670
- A08p04340
- A05p21200
- C08p24090
- A08p05180
- C05p35790
- C08p05420
- A07p34190
- C06p02560
- A04p32920
- C04p04630
- C08p04610
- C02p23330
- C02p61780
- A06p11320
- C06p38550
- A08p09670
- C06p03470
- C05p13440
- A05p03900
- A03p24380
- A06p18650
- A08p06230
- C03p65820
- C03p29060
- A06p28050
- C06p42580

Protein translocation > endoplasmic reticulum > co-translational insertion system > SRP (signal recognition particle) receptor complex (10):
C09p71170, A10p30690, A03p02400, C01p08330, C07p04000, A03p60120, A07p01870, C03p02730, C07p58050, A01p07640

Protein translocation > endoplasmic reticulum > co-translational insertion system > Sec61 subcomplex (29):
- A01p16210
- A02p12750
- A03p11130
- A03p19050
- A03p27850
- A03p55630
- A04p26220
- A04p33620
- A05p05150
- A05p11390
- A06p19070
- A07p26040
- A09p37040
- A10p17670
- C01p20200
- C02p20810
- C03p12830
- C03p22240
- C03p29810
- C03p33620
- C04p06000
- C04p14880
- C04p63610
- C04p71380
- C05p28090
- C06p28340
- C07p53870
- C08p23630
- C09p53110

Protein translocation > endoplasmic reticulum > co-translational insertion system > accessory component Sec62 (5):
A01p33870, A03p41980, A05p27790, C03p51390, C05p43130

Protein translocation > endoplasmic reticulum > co-translational insertion system > accessory component Sec63 (7):
- C02p64210
- A02p23880
- C01p15120
- A01p12530
- C06p28790
- C06p54330
- A07p26400

Protein translocation > endoplasmic reticulum > co-translational insertion system > accessory component TPR7 (7):
- C05p31580
- C03p12090
- A03p10510
- BNapus_Darmor_BZH_scaffold_38p00930
- C05p31570
- C09p54680
- A10p18730

Identifier: 23.3.1
Parent bin: Protein translocation > endoplasmic reticulum
Child terms with annotated genes: Protein translocation > endoplasmic reticulum > co-translational insertion system > SRP (signal recognition particle) complex (33); Protein translocation > endoplasmic reticulum > co-translational insertion system > SRP (signal recognition particle) receptor complex (10); Protein translocation > endoplasmic reticulum > co-translational insertion system > Sec61 subcomplex (29); Protein translocation > endoplasmic reticulum > co-translational insertion system > accessory component Sec62 (5); Protein translocation > endoplasmic reticulum > co-translational insertion system > accessory component Sec63 (7); Protein translocation > endoplasmic reticulum > co-translational insertion system > accessory component TPR7 (7)
